Quinolate metabolism in Cinclus mexicanus

Class: Secondary metabolite metabolism. Proteins placed by automatic annotation (unreviewed entries).

Member: aminocarboxymuconate-semialdehyde decarboxylase (EC 4.1.1.45). Genes: Acmsd (CINMEX_R05036, A0A7L2JBH7)
  (2Z,4Z)-2-amino-3-carboxymuconate 6-semialdehyde + H(+) = 2-aminomuconate 6-semialdehyde + CO2 [RHEA:16557]
